# C5-Branched dibasic acid metabolism - Pseudoalteromonas carrageenovora
KEGG pathway pcar00660
Organism: Pseudoalteromonas carrageenovora (Prokaryotes > Bacteria > other Gammaproteobacteria > Pseudoalteromonas)
Projected from a reference pathway through KEGG orthologs, so not all of it need apply to this organism.
Class: Metabolism > Carbohydrate metabolism

Isoleucine biosynthesis, pyruvate => 2-oxobutanoate (module M00535, partly present):
1) Pyruvate => (R)-2-Methylmalate. Reaction R07399. No gene is listed for this step.
2) (R)-2-Methylmalate <=> 2-Methylmaleate. (R)-2-Methylmalate <=> 2-Methylmaleate + H2O (R03896, EC 4.2.1.35). Catalysed by 3-isopropylmalate/(R)-2-methylmalate dehydratase large subunit: PC2016_0132; 3-isopropylmalate/(R)-2-methylmalate dehydratase small subunit: PC2016_0133.
3) 2-Methylmaleate <=> D-erythro-3-Methylmalate. 2-Methylmaleate + H2O <=> D-erythro-3-Methylmalate (R03898, EC 4.2.1.35). Catalysed by 3-isopropylmalate/(R)-2-methylmalate dehydratase large subunit: PC2016_0132; 3-isopropylmalate/(R)-2-methylmalate dehydratase small subunit: PC2016_0133.
4) D-erythro-3-Methylmalate <=> 2-Oxobutanoate. 2-Oxobutanoate + CO2 + NADH + H+ <=> D-erythro-3-Methylmalate + NAD+ (R00994, EC 1.1.1.85). Catalysed by 3-isopropylmalate dehydrogenase: PC2016_0131.

Further reactions:
- Pyruvate => Parapyruvate. Parapyruvate <=> 2 Pyruvate (R00008, EC 4.1.3.17). Catalysed by 4-hydroxy-4-methyl-2-oxoglutarate aldolase: PC2016_2105.
- Pyruvate => (S)-2-Acetolactate. (S)-2-Acetolactate + CO2 <=> 2 Pyruvate (R00226, EC 2.2.1.6). Catalysed by acetolactate synthase I/II/III large subunit: PC2016_0289, PC2016_3280; acetolactate synthase I/III small subunit: PC2016_3281; acetolactate synthase II small subunit: PC2016_0290.
- Itaconate <=> Itaconyl-CoA. ATP + Itaconate + CoA <=> ADP + Orthophosphate + Itaconyl-CoA (R02404, EC 6.2.1.5). Catalysed by succinyl-CoA synthetase alpha subunit: PC2016_1717; succinyl-CoA synthetase beta subunit: PC2016_1718.
